Spliceosome - Camelus bactrianus (Bactrian camel)
KEGG pathway cbai03040
Organism: Camelus bactrianus (Bactrian camel) (Eukaryotes > Animals > Mammals > Artiodactyla)
Projected from a reference pathway through KEGG orthologs, so not all of it need apply to this organism.
Class: Genetic Information Processing > Transcription

Genes
- HSPA6 (105068023): heat shock 70 kDa protein 6 [K03283]
- HSPA1A (105074047): heat shock 70 kDa protein 1B-like [K03283]
- HSPA1B (105074048): LOW QUALITY PROTEIN: heat shock 70 kDa protein 1A/1B [K03283]
- HSPA1L (105074049): heat shock 70 kDa protein 1-like [K03283]
- HSPA8 (105078638): LOW QUALITY PROTEIN: heat shock cognate 71 kDa protein [K03283]
- SNW1 (105063375): SNW domain-containing protein 1 [K06063]
- PPIE (105072769): peptidyl-prolyl cis-trans isomerase E isoform X1 [K09564; EC 5.2.1.8]
- PPIH (105072738): peptidyl-prolyl cis-trans isomerase H isoform X1 [K09567; EC 5.2.1.8]
- PRPF19 (105070091): pre-mRNA-processing factor 19 [K10599; EC 2.3.2.27]
- SNRPB (105083052): LOW QUALITY PROTEIN: small nuclear ribonucleoprotein-associated proteins B and B' [K11086]
- SNRPD1 (105071389): small nuclear ribonucleoprotein Sm D1 [K11087]
- SNRPD3 (105069330): small nuclear ribonucleoprotein Sm D3 isoform X1 [K11088]
- SNRPA (105062868): U1 small nuclear ribonucleoprotein A [K11091]
- SNRPA1 (105075192): U2 small nuclear ribonucleoprotein A' [K11092]
- SNRNP70 (105062616): U1 small nuclear ribonucleoprotein 70 kDa [K11093]
- SNRPB2 (105083141): U2 small nuclear ribonucleoprotein B'' [K11094]
- SNRPC (105064196): U1 small nuclear ribonucleoprotein C isoform X1 [K11095]
- SNRPD2 (105062526): small nuclear ribonucleoprotein Sm D2 [K11096]
- SNRPE (105078735): small nuclear ribonucleoprotein E [K11097]
- SNRPF (105075014): small nuclear ribonucleoprotein F [K11098]
- SNRPG (105075788): small nuclear ribonucleoprotein G [K11099]
- SART1 (105070422): U4\/U6.U5 tri-snRNP-associated protein 1 [K11984]
- LSM2 (105074050): U6 snRNA-associated Sm-like protein LSm2 [K12621]
- LSM3 (105067498): U6 snRNA-associated Sm-like protein LSm3 isoform X1 [K12622]
- LSM4 (105082572): U6 snRNA-associated Sm-like protein LSm4 [K12623]
- LSM5 (105081781): U6 snRNA-associated Sm-like protein LSm5 [K12624]
- LSM6 (105068668): U6 snRNA-associated Sm-like protein LSm6 [K12625]
- LSM7 (105078162): U6 snRNA-associated Sm-like protein LSm7 [K12626]
- LSM8 (105063142): LSM8 homolog, U6 small nuclear RNA associated [K12627]
- PRPF4 (105070745): U4\/U6 small nuclear ribonucleoprotein Prp4 isoform X1 [K12662]
- PPIL1 (105064164): peptidyl-prolyl cis-trans isomerase-like 1 [K12733; EC 5.2.1.8]
- HNRNPA3 (105073465): heterogeneous nuclear ribonucleoprotein A3 [K12741]
- HNRNPA1 (105076309): heterogeneous nuclear ribonucleoprotein A1 isoform X1 [K12741]
- DDX46 (105082133): probable ATP-dependent RNA helicase DDX46 isoform X1 [K12811; EC 5.6.2.7]
- DDX39B (105074079): spliceosome RNA helicase DDX39B [K12812; EC 5.6.2.7]
- DHX16 (105074096): putative pre-mRNA-splicing factor ATP-dependent RNA helicase DHX16 isoform X1 [K12813; EC 5.6.2.6]
- DHX38 (105073398): pre-mRNA-splicing factor ATP-dependent RNA helicase PRP16 isoform X1 [K12815; EC 5.6.2.6]
- CDC40 (105077118): pre-mRNA-processing factor 17 [K12816]
- PRPF18 (105072460): LOW QUALITY PROTEIN: pre-mRNA-splicing factor 18 [K12817]
- DHX8 (105072574): ATP-dependent RNA helicase DHX8 [K12818; EC 5.6.2.6]
- SLU7 (105065231): pre-mRNA-splicing factor SLU7 [K12819]
- DHX15 (105075294): putative pre-mRNA-splicing factor ATP-dependent RNA helicase DHX15 [K12820; EC 5.6.2.6]
- PRPF40B (105076211): pre-mRNA-processing factor 40 homolog B [K12821]
- PRPF40A (105079164): pre-mRNA-processing factor 40 homolog A isoform X1 [K12821]
- RBM25 (105074846): RNA-binding protein 25 [K12822]
- DDX5 (105063953): probable ATP-dependent RNA helicase DDX5 [K12823; EC 5.6.2.7]
- TCERG1 (105072607): LOW QUALITY PROTEIN: transcription elongation regulator 1 [K12824]
- SF3A1 (105066074): splicing factor 3A subunit 1 [K12825]
- SF3A2 (105078158): splicing factor 3A subunit 2 [K12826]
- SF3A3 (105072785): splicing factor 3A subunit 3 [K12827]
- SF3B1 (105082329): splicing factor 3B subunit 1 isoform X1 [K12828]
- SF3B2 (105070290): splicing factor 3B subunit 2 isoform X1 [K12829]
- SF3B3 (105073632): splicing factor 3B subunit 3 isoform X1 [K12830]
- SF3B4 (105071765): LOW QUALITY PROTEIN: splicing factor 3B subunit 4 [K12831]
- SF3B5 (105077294): splicing factor 3B subunit 5 [K12832]
- SF3B6 (105063883): splicing factor 3B subunit 6 [K12833]
- PHF5A (105073076): PHD finger-like domain-containing protein 5A [K12834]
- DDX42 (105069785): ATP-dependent RNA helicase DDX42 [K12835; EC 5.6.2.7]
- 105062929: splicing factor U2AF 35 kDa subunit-like [K12836]
- U2AF1L4 (105065051): splicing factor U2AF 26 kDa subunit isoform X1 [K12836]
- 105073577: LOW QUALITY PROTEIN: splicing factor U2AF 35 kDa subunit-like [K12836]
- U2AF1 (105078029): splicing factor U2AF 35 kDa subunit [K12836]
- U2AF2 (105074380): splicing factor U2AF 65 kDa subunit [K12837]
- PUF60 (105073801): poly(U)-binding-splicing factor PUF60 isoform X1 [K12838]
- SMNDC1 (105080722): survival of motor neuron-related-splicing factor 30 [K12839]
- RBM17 (105074334): splicing factor 45 [K12840]
- CHERP (105082531): LOW QUALITY PROTEIN: calcium homeostasis endoplasmic reticulum protein [K12841]
- U2SURP (105066812): U2 snRNP-associated SURP motif-containing protein isoform X1 [K12842]
- PRPF3 (105071751): U4\/U6 small nuclear ribonucleoprotein Prp3 [K12843]
- PRPF31 (105074330): U4\/U6 small nuclear ribonucleoprotein Prp31 [K12844]
- SNU13 (105073066): NHP2-like protein 1 [K12845]
- SNRNP27 (105075796): U4\/U6.U5 small nuclear ribonucleoprotein 27 kDa protein [K12846]
- USP39 (105072107): U4\/U6.U5 tri-snRNP-associated protein 2 [K12847]
- ZMAT2 (105082212): zinc finger matrin-type protein 2 [K12848]
- PRPF38A (105066450): pre-mRNA-splicing factor 38A [K12849]
- PRPF38B (105070482): LOW QUALITY PROTEIN: pre-mRNA-splicing factor 38B [K12850]
- EFTUD2 (105072539): 116 kDa U5 small nuclear ribonucleoprotein component [K12852]
- SNRNP200 (105072172): U5 small nuclear ribonucleoprotein 200 kDa helicase [K12854; EC 5.6.2.6]
- PRPF6 (105068448): pre-mRNA-processing factor 6 isoform X1 [K12855]
- PRPF8 (105071514): pre-mRNA-processing-splicing factor 8 [K12856]
- SNRNP40 (105066789): U5 small nuclear ribonucleoprotein 40 kDa protein [K12857]
- DDX23 (105076189): probable ATP-dependent RNA helicase DDX23 [K12858; EC 5.6.2.7]
- TXNL4A (105074086): thioredoxin-like protein 4A [K12859]
- CDC5L (105083830): cell division cycle 5-like protein [K12860]
- BCAS2 (105079604): pre-mRNA-splicing factor SPF27 [K12861]
- PLRG1 (105079730): pleiotropic regulator 1 isoform X1 [K12862]
- CWC15 (105083490): spliceosome-associated protein CWC15 homolog [K12863]
- CTNNBL1 (105073489): beta-catenin-like protein 1 [K12864]
- PQBP1 (105079400): polyglutamine-binding protein 1 [K12865]
- WBP11 (105062251): WW domain-binding protein 11 [K12866]
- XAB2 (105078275): pre-mRNA-splicing factor SYF1 [K12867]
- SYF2 (105063494): pre-mRNA-splicing factor SYF2 [K12868]
- CRNKL1 (105083168): crooked neck-like protein 1 [K12869]
- ISY1 (105073844): pre-mRNA-splicing factor ISY1 homolog isoform X1 [K12870]
- CCDC12 (105072906): coiled-coil domain-containing protein 12 [K12871]
- RBM22 (105074306): pre-mRNA-splicing factor RBM22 [K12872]
- BUD31 (105077616): protein BUD31 homolog [K12873]
- AQR (105076872): intron-binding protein aquarius [K12874]
- ACIN1 (105068839): apoptotic chromatin condensation inducer in the nucleus [K12875]
- RBM8A (105079480): RNA-binding protein 8A isoform X1 [K12876]
- MAGOHB (105062214): protein mago nashi homolog 2 [K12877]
- MAGOH (105066437): protein mago nashi homolog [K12877]
- THOC1 (105071462): THO complex subunit 1 [K12878]
- THOC2 (105075944): LOW QUALITY PROTEIN: THO complex subunit 2 [K12879]
- THOC3 (105062062): THO complex subunit 3 [K12880]
- ALYREF (105065552): THO complex subunit 4 [K12881]
- NCBP1 (105067550): nuclear cap-binding protein subunit 1 [K12882]
- NCBP2 (105072381): nuclear cap-binding protein subunit 2 isoform X1 [K12883]
- HNRNPC (105064650): heterogeneous nuclear ribonucleoproteins C1\/C2 isoform X1 [K12884]
- RBMX (105067055): RNA-binding motif protein, X chromosome [K12885]
- HNRNPK (105078784): heterogeneous nuclear ribonucleoprotein K isoform X1 [K12886]
- HNRNPM (105078304): heterogeneous nuclear ribonucleoprotein M isoform X1 [K12887]
- HNRNPU (105083636): heterogeneous nuclear ribonucleoprotein U [K12888]
- PCBP1 (105075792): poly(rC)-binding protein 1 [K12889]
- SRSF1 (105065878): serine\/arginine-rich splicing factor 1 [K12890]
- SRSF2 (105065614): serine\/arginine-rich splicing factor 2 [K12891]
- SRSF3 (105064168): serine\/arginine-rich splicing factor 3 [K12892]
- SRSF4 (105063406): serine\/arginine-rich splicing factor 4 [K12893]
- SRSF6 (105071934): serine\/arginine-rich splicing factor 6 [K12893]
- SRSF5 (105074711): serine\/arginine-rich splicing factor 5 isoform X1 [K12893]
- SRSF7 (105078981): serine\/arginine-rich splicing factor 7 isoform X1 [K12896]
- TRA2B (105072320): transformer-2 protein homolog beta [K12897]
- TRA2A (105079809): transformer-2 protein homolog alpha isoform X1 [K12897]
- SRSF10 (105070845): serine\/arginine-rich splicing factor 10 isoform X1 [K12900]
- EIF4A3 (105065581): eukaryotic initiation factor 4A-III [K13025; EC 5.6.2.7]
- SF1 (105070648): LOW QUALITY PROTEIN: splicing factor 1 [K13095]
- FUS (105082775): RNA-binding protein FUS isoform X1 [K13098]
- GPKOW (105079410): G patch domain and KOW motifs-containing protein [K13101]
- BUD13 (105067847): BUD13 homolog isoform X1 [K13106]
- RBMX2 (105079654): RNA-binding motif protein, X-linked 2 [K13107]
- SNIP1 (105072798): smad nuclear-interacting protein 1 [K13108]
- THOC5 (105066061): THO complex subunit 5 homolog isoform X1 [K13174]
- THOC6 (105064821): THO complex subunit 6 homolog [K13175]
- THOC7 (105066570): THO complex subunit 7 homolog [K13176]
- CASC3 (105073244): protein CASC3 [K14323]
- 105081716: retinitis pigmentosa 9 protein [K19604]
- 105081760: retinitis pigmentosa 9 protein-like [K19604]
- SRSF9 (105080570): serine\/arginine-rich splicing factor 9 [K21123]
- CWC25 (105073281): pre-mRNA-splicing factor CWC25 homolog [K28450]
- YJU2 (105078214): coiled-coil domain-containing protein 94 [K28527]
